A KEGG organism pathway
Organism: Erwinia persicina (Prokaryotes > Bacteria > Enterobacteria > Erwinia)
Derived from the reference map by orthology, which does not show that the pathway is active here.

## Reaction sequence 1
1. GTP => 2,5-Diamino-6-(5-phospho-D-ribosylamino)pyrimidin-4(3H)-one. GTP + 4 H2O <=> Formate + 2,5-Diamino-6-(5-phospho-D-ribosylamino)pyrimidin-4(3H)-one + 2 Orthophosphate (R00425, EC 3.5.4.25). Catalysed by GTP cyclohydrolase II: ribA (CI789_07375).
2. 2,5-Diamino-6-(5-phospho-D-ribosylamino)pyrimidin-4(3H)-one => 5-Amino-6-(5'-phosphoribosylamino)uracil. 2,5-Diamino-6-(5-phospho-D-ribosylamino)pyrimidin-4(3H)-one + H2O <=> 5-Amino-6-(5'-phosphoribosylamino)uracil + Ammonia (R03459, EC 3.5.4.26). Catalysed by diaminohydroxyphosphoribosylaminopyrimidine deaminase / 5-amino-6-(5-phosphoribosylamino)uracil reductase: ribD (CI789_13645).
3. 5-Amino-6-(5'-phosphoribosylamino)uracil => 5-Amino-6-(5'-phospho-D-ribitylamino)uracil. 5-Amino-6-(5'-phospho-D-ribitylamino)uracil + NADP+ <=> 5-Amino-6-(5'-phosphoribosylamino)uracil + NADPH + H+ (R03458, EC 1.1.1.193). Catalysed by diaminohydroxyphosphoribosylaminopyrimidine deaminase / 5-amino-6-(5-phosphoribosylamino)uracil reductase: ribD.
4. 5-Amino-6-(5'-phospho-D-ribitylamino)uracil => 5-Amino-6-(1-D-ribitylamino)uracil. 5-Amino-6-(5'-phospho-D-ribitylamino)uracil + H2O <=> 5-Amino-6-(1-D-ribitylamino)uracil + Orthophosphate (R07280, EC 3.1.3.104). Catalysed by FMN hydrolase / 5-amino-6-(5-phospho-D-ribitylamino)uracil phosphatase: CI789_17610.
5. New starting compound: D-Ribulose 5-phosphate => L-3,4-Dihydroxybutan-2-one 4-phosphate. D-Ribulose 5-phosphate <=> L-3,4-Dihydroxybutan-2-one 4-phosphate + Formate (R07281, EC 4.1.99.12). Catalysed by 3,4-dihydroxy 2-butanone 4-phosphate synthase: ribB (CI789_21725).
6. 5-Amino-6-(1-D-ribitylamino)uracil + L-3,4-Dihydroxybutan-2-one 4-phosphate => 6,7-Dimethyl-8-(D-ribityl)lumazine. 5-Amino-6-(1-D-ribitylamino)uracil + L-3,4-Dihydroxybutan-2-one 4-phosphate <=> 6,7-Dimethyl-8-(D-ribityl)lumazine + 2 H2O + Orthophosphate (R04457, EC 2.5.1.78). Catalysed by 6,7-dimethyl-8-ribityllumazine synthase: CI789_13640.
7. 6,7-Dimethyl-8-(D-ribityl)lumazine => Riboflavin. 2 6,7-Dimethyl-8-(D-ribityl)lumazine <=> Riboflavin + 5-Amino-6-(1-D-ribitylamino)uracil (R00066, EC 2.5.1.9). Catalysed by riboflavin synthase: CI789_08955.
8. Riboflavin => FMN. ATP + Riboflavin <=> ADP + FMN (R00549, EC 2.7.1.26). Catalysed by riboflavin kinase / FMN adenylyltransferase: ribF (CI789_15115).
9. FMN => FAD. ATP + FMN <=> Diphosphate + FAD (R00161, EC 2.7.7.2). Catalysed by riboflavin kinase / FMN adenylyltransferase: ribF.

## Further reactions
FMN => Riboflavin. FMN + H2O <=> Riboflavin + Orthophosphate (R00548, EC 3.1.3.102, 3.1.3.2). Catalysed by 4-phytase / acid phosphatase: CI789_13695; acid phosphatase (class A): CI789_14545, CI789_15065; FMN hydrolase / 5-amino-6-(5-phospho-D-ribitylamino)uracil phosphatase: CI789_17610.
Riboflavin => Reduced riboflavin. Reduced riboflavin + NADP+ <=> Riboflavin + NADPH + H+ (R05707, EC 1.5.1.41). Catalysed by NAD(P)H-flavin reductase: CI789_17475.
FMN => Reduced FMN. Reduced FMN + NAD+ <=> FMN + NADH + H+ (R05705, EC 1.5.1.36, 1.5.1.39, 1.5.1.41). Catalysed by flavin reductase (NADH): hpaC (CI789_23840); NAD(P)H-flavin reductase: CI789_17475; FMN reductase [NAD(P)H]: CI789_06245.
Dimethylallyl phosphate + Reduced FMN => Prenylated FMNH2. Dimethylallyl phosphate + Reduced FMN <=> Prenylated FMNH2 + Orthophosphate (R11225, EC 2.5.1.129). Catalysed by flavin prenyltransferase: CI789_03210.
FMN => Reduced FMN. Reduced FMN + NADP+ <=> FMN + NADPH + H+ (R05706, EC 1.5.1.38, 1.5.1.39). Catalysed by FMN reductase: CI789_10990; FMN reductase [NAD(P)H]: CI789_06245.
Riboflavin => Reduced riboflavin. Reduced riboflavin + NAD+ <=> Riboflavin + NADH + H+ (R09750, EC 1.5.1.36, 1.5.1.41). Catalysed by flavin reductase (NADH): hpaC; NAD(P)H-flavin reductase: CI789_17475.
FAD => FADH2. FADH2 + NAD+ <=> FAD + NADH + H+ (R09748, EC 1.5.1.36). Catalysed by flavin reductase (NADH): hpaC.
Dimethylallyl diphosphate => Dimethylallyl phosphate. Dimethylallyl diphosphate + H2O <=> Dimethylallyl phosphate + Orthophosphate (R12896, EC 3.6.1.-). Catalysed by ADP-ribose diphosphatase: CI789_21750; phosphatase NudJ: CI789_10005.
Prenol => Dimethylallyl phosphate. Prenol + ATP <=> Dimethylallyl phosphate + ADP (R12897, EC 2.7.1.-). Catalysed by hydroxyethylthiazole kinase: CI789_03860.

## Compounds on the reference map, across all species
FAD; GTP; FMN; D-Ribulose 5-phosphate; Dimethylallyl diphosphate; Riboflavin; Ribitol; Reduced riboflavin; 5-Amino-6-(5'-phosphoribosylamino)uracil; 2,5-Diamino-6-(5-phospho-D-ribosylamino)pyrimidin-4(3H)-one; FADH2; Prenol; Lumichrome; Reduced FMN; Dimethylbenzimidazole; 6,7-Dimethyl-8-(D-ribityl)lumazine; 5-Amino-6-(5'-phospho-D-ribitylamino)uracil; 5-Amino-6-(1-D-ribitylamino)uracil; 7-Hydroxy-6-methyl-8-ribityllumazine; L-3,4-Dihydroxybutan-2-one 4-phosphate; 2-Amino-5-formylamino-6-(5-phospho-D-ribosylamino)pyrimidin-4(3H)-one; 2,5-Diamino-6-(5-phospho-D-ribitylamino)pyrimidin-4(3H)-one; Dimethylallyl phosphate; Prenylated FMNH2

Name of this pathway: Riboflavin metabolism - Erwinia persicina
KEGG pathway epe00740
Class: Metabolism > Metabolism of cofactors and vitamins

## Modules complete in this genome
Riboflavin biosynthesis, plants and bacteria, GTP => riboflavin/FMN/FAD (M00125)

## Related pathways
Pentose phosphate pathway; Pentose and glucuronate interconversions; Purine metabolism; Porphyrin metabolism; Terpenoid backbone biosynthesis
